L-cysteine biosynthesis in Celeribacter halophilus

Class: Amino-acid biosynthesis. Proteins placed by automatic annotation (unreviewed entries).

Sub-pathway: L-cysteine from L-serine
Step 1 of 2: serine O-acetyltransferase (EC 2.3.1.30). Genes: SAMN04488138_103107 (A0A1I3PY75)
  L-serine + acetyl-CoA = O-acetyl-L-serine + CoA [RHEA:24560]
